L-methionine biosynthesis via de novo pathway in Halalkalibacter okhensis

Class: Amino-acid biosynthesis. Proteins placed by automatic annotation (unreviewed entries).

Sub-pathway: L-homoserine from L-aspartate
Step 1 of 3: aspartate kinase (EC 2.7.2.4). Genes: LQ50_06345 (A0A0B0IEJ9), LQ50_00260 (A0A0B0IKF4)
  L-aspartate + ATP = 4-phospho-L-aspartate + ADP [RHEA:23776]
Step 2 of 3: aspartate-semialdehyde dehydrogenase (EC 1.2.1.11). Genes: asd (LQ50_20000, A0A0B0I854)
  L-aspartate 4-semialdehyde + phosphate + NADP(+) = 4-phospho-L-aspartate + NADPH + H(+) [RHEA:24284]
Step 3 of 3: homoserine dehydrogenase (EC 1.1.1.3). Genes: LQ50_24325 (A0A0B0IE70), LQ50_04875 (A0A0B0IET6), LQ50_01470 (A0A0B0IM86)
  L-homoserine + NADP(+) = L-aspartate 4-semialdehyde + NADPH + H(+) [RHEA:15761]

Sub-pathway: L-methionine from L-homocysteine (MetH route)
Step 1 of 1: methionine synthase (EC 2.1.1.13). Genes: LQ50_10230 (A0A0B0IL63)
  (6S)-5-methyl-5,6,7,8-tetrahydrofolate + L-homocysteine = (6S)-5,6,7,8-tetrahydrofolate + L-methionine [RHEA:11172]
